Homomethionine biosynthesis in Eutrema salsugineum

Organism: Eutrema salsugineum. PlantSEED functional roles with their genes and reactions; genes were assigned by protein similarity to curated Arabidopsis enzymes.

Methylthioalkylmalate dehydrogenase (EC 1.1.1.-)
  genes: Thhalv10013695m
  3-(5'-Methylthio)pentylmalate => CO2 + H+ + 8-Methylthio-2-octanoic acid
  3-(6'-Methylthio)hexylmalate => CO2 + H+ + 9-Methylthio-2-nonanoic acid
  3-(3'-Methylthio)propylmalate => CO2 + H+ + 2-Oxo-6-methylthiohexanoic acid
  3-(7'-Methylthio)heptylmalate => CO2 + H+ + 10-Methylthio-2-decanoic acid
  3-(2'-Methylthio)ethylmalate => CO2 + H+ + 2-Oxo-5-methylthiopentanoic acid
  3-(4'-Methylthio)butylmalate => CO2 + H+ + 2-Oxo-7-methylthioheptanoic acid
2-oxo-5-methylthiopentanoate transaminase (EC 2.6.1.-)
  genes: Thhalv10010409m
  8-Methylthio-2-octanoic acid + Amino-Acids-20 <=> Tetrahomomethionine + 2-Oxo-carboxylates
  10-Methylthio-2-decanoic acid + Amino-Acids-20 <=> Hexahomomethionine + 2-Oxo-carboxylates
  2-Oxo-6-methylthiohexanoic acid + Amino-Acids-20 <=> Dihomomethionine + 2-Oxo-carboxylates
  9-Methylthio-2-nonanoic acid + Amino-Acids-20 <=> Pentahomomethionine + 2-Oxo-carboxylates
  2-Oxo-7-methylthioheptanoic acid + Amino-Acids-20 <=> Trihomomethionine + 2-Oxo-carboxylates
  2-Oxo-5-methylthiopentanoic acid + Amino-Acids-20 <=> Homomethionine + 2-Oxo-carboxylates

Class: Amino acids; Specialized metabolism

MetaCyc pathways covered: L-homomethionine biosynthesis; aliphatic glucosinolate biosynthesis, side chain elongation cycle